Pathway: Fructose and mannose metabolism - Nostoc piscinale
KEGG pathway npz00051
Organism: Nostoc piscinale (Prokaryotes > Bacteria > Cyanobacteriota > Nostoc)
Projected from a reference pathway through KEGG orthologs, so not all of it need apply to this organism.
Only part of this genome's gene assignments is listed here.
Class: Metabolism > Carbohydrate metabolism

## Reactions
- D-Mannose 1-phosphate => GDP-mannose. GTP + D-Mannose 1-phosphate <=> Diphosphate + GDP-mannose (R00885, EC 2.7.7.13). Catalysed by mannose-1-phosphate guanylyltransferase: ACX27_26340.
- D-Fructose => D-Fructose 6-phosphate. ATP + D-Fructose <=> ADP + D-Fructose 6-phosphate (R00760, EC 2.7.1.4). Catalysed by fructokinase: ACX27_18395.
- D-Fructose 6-phosphate => D-Fructose 1,6-bisphosphate. ATP + D-Fructose 6-phosphate <=> ADP + D-Fructose 1,6-bisphosphate (R00756, EC 2.7.1.11). Catalysed by ATP-dependent phosphofructokinase / diphosphate-dependent phosphofructokinase: ACX27_20380.
- D-Fructose 1,6-bisphosphate => D-Fructose 6-phosphate. D-Fructose 1,6-bisphosphate + H2O <=> D-Fructose 6-phosphate + Orthophosphate (R00762, EC 3.1.3.11). Catalysed by fructose-1,6-bisphosphatase II / sedoheptulose-1,7-bisphosphatase: ACX27_01205.
- D-Fructose 6-phosphate <=> D-Fructose 1,6-bisphosphate. Diphosphate + D-Fructose 6-phosphate <=> Orthophosphate + D-Fructose 1,6-bisphosphate (R00764, EC 2.7.1.90). Catalysed by ATP-dependent phosphofructokinase / diphosphate-dependent phosphofructokinase: ACX27_20380.

## Modules complete in this genome
- GDP-Man biosynthesis, Fru-6P => GDP-Man (M01000)
